MapMan bin: Amino acid metabolism > biosynthesis > pyruvate family > pyruvate-derived amino acids > acetolactate synthase complex > catalytic subunit
Species: Arabidopsis thaliana
Database: MapMan bin assignment (PLAZA 5.0)
Identifier: 4.1.3.2.1.1
Parent bin: Amino acid metabolism > biosynthesis > pyruvate family > pyruvate-derived amino acids > acetolactate synthase complex

Genes assigned to this bin (1):
- CSR1 (chlorsulfuron/imidazolinone resistant 1)
